UDP-alpha-D-xylose biosynthesis in Pelolinea submarina

Class: Nucleotide-sugar biosynthesis. Proteins placed by automatic annotation (unreviewed entries).

Other members. Genes: DFR64_0791 (A0A347ZT72)
